A KEGG organism pathway
Organism: Kluyveromyces marxianus (Eukaryotes > Fungi > Ascomycetes > Saccharomycetes)
Derived from the reference map by orthology, which does not show that the pathway is active here.

## Genes
FOL2 (KLMA_10488): GTP cyclohydrolase 1 [K01495; EC 3.5.4.16]
FUS3 (KLMA_20041): mitogen-activated protein kinase FUS3 [K04371; EC 2.7.11.24]
SSA2 (KLMA_20459): heat shock protein SSA2 [K03283]
RPD3 (KLMA_20628): histone deacetylase RPD3 [K06067; EC 3.5.1.98]
STE4 (KLMA_20806): guanine nucleotide-binding protein subunit beta [K04536]
TOR2 (KLMA_30046): serine/threonine-protein kinase TOR2 [K07203; EC 2.7.11.1]
KSS1 (KLMA_30639): mitogen-activated protein kinase KSS1 [K04371; EC 2.7.11.24]
YJU3 (KLMA_50217): serine hydrolase YJU3 [K01054; EC 3.1.1.23]
HSP82 (KLMA_50344): ATP-dependent molecular chaperone HSC82 [K04079]
SSB (KLMA_50592): heat shock protein SSB [K03283]
RGR1 (KLMA_70043): mediator of RNA polymerase II transcription subunit 14 [K15156]
TUB2 (KLMA_70056): tubulin beta chain [K07375]
SSA3 (KLMA_80367): heat shock protein SSA3 [K03283]

This pathway is map04900 - Kluyveromyces marxianus.
KEGG pathway kmx04900
